# Basal cell carcinoma - Apodemus sylvaticus (European woodmouse)
KEGG pathway asyl05217
Organism: Apodemus sylvaticus (European woodmouse) (Eukaryotes > Animals > Mammals > Rodents)
Genes are placed on KEGG's reference pathway by orthology. The organism may not use every step.
Class: Human Diseases > Cancer: specific types

## Interactions and regulation (reference wiring, genes placed by orthology)
Key: -> activation, -| inhibition, => induced expression, =| repressed expression, --- binding, -+- dissociation, ..> indirect effect, -/- lost interaction, ... state change.
Shh -| 127665159 [PTCH1]
Tp53 -/- Cdkn1a; Gadd45g/Gadd45b/Gadd45a; Bax; Bak1; Ddb2; Polk
Smo -> Sufu
Sufu -/- Gli1/Gli2/Gli3
Gli1/Gli2/Gli3 => Bmp2/Bmp4; Hhip; Gli1; Ptch2/127665159 [PTCH1]; Wnt2 group (Wnt2, Wnt2b, Wnt4, Wnt5b, Wnt5a, Wnt6, Wnt7b, Wnt7a, Wnt9a, Wnt9b, Wnt10b, Wnt10a, Wnt11, Wnt16, Wnt1)
Wnt2 group -> Fzd2 group (Fzd2, Fzd3, Fzd4, Fzd8, Fzd5, Fzd6, Fzd1, Fzd7, Fzd9, Fzd10)
Fzd2 group -> Dvl3/Dvl1/Dvl2
Dvl3/Dvl1/Dvl2 -| Gsk3b
Gsk3b -| Ctnnb1
Ctnnb1 -> Tcf7 group (Tcf7, Tcf7l1, Tcf7l2, Lef1)
Kif7 --- Sufu

## Genes
Wnt2 (127678379): wingless-type MMTV integration site family, member 2 [K00182]
Wnt2b (127682857): wingless-type MMTV integration site family, member 2 [K00182]
Wnt4 (127681498): wingless-type MMTV integration site family, member 4 [K00408]
Wnt5b (127679116): wingless-type MMTV integration site family, member 5 [K00444]
Wnt5a (127690552): wingless-type MMTV integration site family, member 5 [K00444]
Wnt6 (127692834): wingless-type MMTV integration site family, member 6 [K00445]
Wnt7b (127667748): wingless-type MMTV integration site family, member 7 [K00572]
Wnt7a (127678955): wingless-type MMTV integration site family, member 7 [K00572]
Wnt9a (127693361): wingless-type MMTV integration site family, member 9 [K01064]
Wnt9b (127693613): wingless-type MMTV integration site family, member 9 [K01064]
Wnt10b (127667265): wingless-type MMTV integration site family, member 10 [K01357]
Wnt10a (127692390): wingless-type MMTV integration site family, member 10 [K01357]
Wnt11 (127665697): wingless-type MMTV integration site family, member 11 [K01384]
Wnt16 (127677351): wingless-type MMTV integration site family, member 16 [K01558]
Apc (127664007): (RefSeq) adenomatous polyposis coli protein isoform X1 [K02085]
Apc2 (127671274): (RefSeq) adenomatous polyposis coli protein 2 [K02085]
Ctnnb1 (127688379): catenin beta 1 [K02105]
Axin1 (127693735): axin 1 [K02157]
Bax (127669235): apoptosis regulator BAX [K02159]
Fzd2 (127694718): (RefSeq) frizzled-2 [K02235]
Fzd3 (127691396): (RefSeq) frizzled-3 [K02329]
Dvl3 (127665745): segment polarity protein dishevelled [K02353]
Dvl1 (127681778): segment polarity protein dishevelled [K02353]
Dvl2 (127693302): segment polarity protein dishevelled [K02353]
Fzd4 (127666294): (RefSeq) frizzled-4 [K02354]
Fzd8 (127664864): (RefSeq) frizzled-8 [K02375]
Fzd5 (127692564): (RefSeq) frizzled-5 [K02375]
Fzd6 (127668010): (RefSeq) frizzled-6 [K02376]
Fzd1 (127678313): (RefSeq) frizzled-1 [K02432]
Fzd7 (127692563): (RefSeq) frizzled-7 [K02432]
Tcf7 (127695303): transcription factor 7 [K02620]
Fzd9 (127672627): (RefSeq) frizzled-9 [K02842]
Fzd10 (127673258): (RefSeq) frizzled-10 [K02842]
Gsk3b (127666198): (RefSeq) glycogen synthase kinase-3 beta isoform X1 [K03083; EC 2.7.11.26]
Wnt1 (127667270): wingless-type MMTV integration site family, member 1 [K03209]
Polk (127667048): DNA polymerase kappa [K03511; EC 2.7.7.7]
Axin2 (127694655): (RefSeq) axin-2 [K04385]
Gadd45g (127664637): (RefSeq) growth arrest and DNA damage-inducible protein GADD45 gamma [K04402]
Gadd45b (127670834): (RefSeq) growth arrest and DNA damage-inducible protein GADD45 beta [K04402]
Gadd45a (127678710): (RefSeq) growth arrest and DNA damage-inducible protein GADD45 alpha [K04402]
Tp53 (127694234): (RefSeq) cellular tumor antigen p53 isoform X1 [K04451]
Tcf7l1 (127678793): transcription factor 7-like 1 [K04490]
Tcf7l2 (127685650): transcription factor 7-like 2 [K04491]
Lef1 (127682687): lymphoid enhancer-binding factor 1 [K04492]
Bmp4 (127691690): bone morphogenetic protein 4 [K04662]
127665159: patched 1 [K06225]
Smo (127678423): (RefSeq) smoothened homolog [K06226]
Sufu (127686367): suppressor of fused [K06229]
Gli3 (127664946): zinc finger protein GLI3 [K06230]
Hhip (127671715): hedgehog interacting protein [K06231]
Cdkn1a (127669855): cyclin-dependent kinase inhibitor 1A [K06625]
Ddb2 (127685611): DNA damage-binding protein 2 [K10140]
Ptch2 (127681141): patched 2 [K11101]
Shh (127677222): sonic hedgehog [K11988]
Bak1 (127669491): Bcl-2 homologous antagonist/killer [K14021]
Gli1 (127670442): zinc finger protein GLI1 [K16797]
Gli2 (127697573): zinc finger protein GLI2 [K16798]
Kif7 (127667266): kinesin family member 7 [K18806]
Bmp2 (127685964): bone morphogenetic protein 2 [K21283]
